Organism: Carboxydothermus hydrogenoformans Z-2901. Proteins placed by automatic annotation (unreviewed entries).

Sub-pathway: cob(II)yrinate a,c-diamide from sirohydrochlorin (anaerobic route)
Step 6 of 10: cobalt-precorrin-5B (C(1))-methyltransferase (EC 2.1.1.195). Genes: cbiD (CHY_0758, Q3AE22)
  Co-precorrin-5B + S-adenosyl-L-methionine = Co-precorrin-6A + S-adenosyl-L-homocysteine [RHEA:26285]
Step 10 of 10: cobyrinate a,c-diamide synthase (glutamine-hydrolyzing) (EC 6.3.5.11). Genes: cbiA (CHY_2399, Q3A9I8), cbiA (CHY_0771, Q3AE09)
  cob(II)yrinate + 2 L-glutamine + 2 ATP + 2 H2O = cob(II)yrinate a,c diamide + 2 L-glutamate + 2 ADP + 2 phosphate + 2 H(+) [RHEA:26289]

Sub-pathway: adenosylcobalamin from cob(II)yrinate a,c-diamide
Step 5 of 7: adenosylcobinamide-phosphate guanylyltransferase (EC 2.7.7.62); adenosylcobinamide kinase (EC 2.7.1.156). Genes: cobP (CHY_0768, Q3AE12)
  adenosylcob(III)inamide phosphate + GTP + H(+) = adenosylcob(III)inamide-GDP + diphosphate [RHEA:22712]
  adenosylcob(III)inamide + GTP = adenosylcob(III)inamide phosphate + GDP + H(+) [RHEA:15765]
  adenosylcob(III)inamide + ATP = adenosylcob(III)inamide phosphate + ADP + H(+) [RHEA:15769]

Not placed at a step:
Other members. Genes: cobD (CHY_0770, Q3AE10), cobH (CHY_0767, Q3AE13), cobK (CHY_0765, Q3AE15), cobJ (CHY_0764, Q3AE16), cobM (CHY_0762, Q3AE18), cbiT (CHY_0760, Q3AE20), CHY_0759 (Q3AE21), cbiN (CHY_0756, Q3AE24)

Pathway: adenosylcobalamin biosynthesis (cofactor biosynthesis) in Carboxydothermus hydrogenoformans Z-2901.
